Propanoate degradation in Helicobacter marmotae

Class: Organic acid metabolism. Proteins placed by automatic annotation (unreviewed entries).

Member: aconitate hydratase (EC 4.2.1.3); 2-methylisocitrate dehydratase (EC 4.2.1.99). Genes: acnB (CQA63_04940, A0A3D8I441)
  citrate = D-threo-isocitrate [RHEA:10336]
  (2S,3R)-3-hydroxybutane-1,2,3-tricarboxylate = 2-methyl-cis-aconitate + H2O [RHEA:17941]
Member: methylisocitrate lyase (EC 4.1.3.30). Genes: prpB (CQA63_07060, A0A3D8I2N4)
  (2S,3R)-3-hydroxybutane-1,2,3-tricarboxylate = pyruvate + succinate [RHEA:16809]
Member: 2-methylcitrate dehydratase (EC 4.2.1.79). Genes: prpD (CQA63_07050, A0A3D8I2S0)
  (2S,3S)-2-methylcitrate = 2-methyl-cis-aconitate + H2O [RHEA:17725]
